L-proline degradation I in Hypericibacter adhaerens
Subsystem of Hypericibacter-adhaerens (paromita98/RECONSTRUCTION-OF-GENOME-SCALE-METABOLIC-MODEL), a genome-scale metabolic model of Hypericibacter adhaerens. It holds 8 reactions and 9 genes.

reaction | equation | compartment | EC | gene rule | PMID
L-Glutamate 5-semialdehyde:NAD+ oxidoreductase | H2O + NAD + L-Glutamate5-semialdehyde -> 2 H+ + NADH + L-Glutamate | cytosol | 1.2.1.88, 1.5.1.12 | NZ_CP042582_1_1520506_1523526 or NZ_CP042582_1_1991488_1992942 or NZ_CP042582_1_2951513_2950020 or NZ_CP042582_1_4032008_4030599 or NZ_CP042582_1_4076570_4075095 or NZ_CP042582_1_5118402_5119871 or NZ_CP042582_1_5355824_5357293 or NZ_CP042582_1_714560_713142 or NZ_CP042582_1_722218_720725 | -
L-glutamate 5-semialdehyde dehydratase (spontaneous) | L-Glutamate5-semialdehyde -> H2O + H+ + 1-Pyrroline-5-carboxylate | cytosol | - | - | -
(S)-1-pyrroline-5-carboxylate:NAD+ oxidoreductase | 2 H2O + NAD + 1-Pyrroline-5-carboxylate -> H+ + NADH + L-Glutamate | cytosol | 1.2.1.88, 1.5.1.12 | NZ_CP042582_1_1520506_1523526 or NZ_CP042582_1_1991488_1992942 or NZ_CP042582_1_2951513_2950020 or NZ_CP042582_1_4032008_4030599 or NZ_CP042582_1_4076570_4075095 or NZ_CP042582_1_5118402_5119871 or NZ_CP042582_1_5355824_5357293 or NZ_CP042582_1_714560_713142 or NZ_CP042582_1_722218_720725 | -
(S)-1-pyrroline-5-carboxylate:NADP+ oxidoreductase | 2 H2O + NADP + 1-Pyrroline-5-carboxylate -> H+ + L-Glutamate + NADPH | cytosol | 1.2.1.88, 1.5.1.12 | NZ_CP042582_1_1520506_1523526 or NZ_CP042582_1_1991488_1992942 or NZ_CP042582_1_2951513_2950020 or NZ_CP042582_1_4032008_4030599 or NZ_CP042582_1_4076570_4075095 or NZ_CP042582_1_5118402_5119871 or NZ_CP042582_1_5355824_5357293 or NZ_CP042582_1_714560_713142 or NZ_CP042582_1_722218_720725 | -
L-1-Pyrroline-3-hydroxy-5-carboxylate:NAD+ oxidoreductase | 2 H2O + NAD + 3-Hydroxy-L-1-pyrroline-5-carboxylate <-> H+ + NADH + 4-Hydroxy-L-glutamate | cytosol | 1.2.1.88, 1.5.1.12 | NZ_CP042582_1_1520506_1523526 or NZ_CP042582_1_1991488_1992942 or NZ_CP042582_1_2951513_2950020 or NZ_CP042582_1_4032008_4030599 or NZ_CP042582_1_4076570_4075095 or NZ_CP042582_1_5118402_5119871 or NZ_CP042582_1_5355824_5357293 or NZ_CP042582_1_714560_713142 or NZ_CP042582_1_722218_720725 | -
L-1-Pyrroline-3-hydroxy-5-carboxylate:NADP+ oxidoreductase | 2 H2O + NADP + 3-Hydroxy-L-1-pyrroline-5-carboxylate <-> H+ + NADPH + 4-Hydroxy-L-glutamate | cytosol | 1.2.1.88, 1.5.1.12 | NZ_CP042582_1_1520506_1523526 or NZ_CP042582_1_1991488_1992942 or NZ_CP042582_1_2951513_2950020 or NZ_CP042582_1_4032008_4030599 or NZ_CP042582_1_4076570_4075095 or NZ_CP042582_1_5118402_5119871 or NZ_CP042582_1_5355824_5357293 or NZ_CP042582_1_714560_713142 or NZ_CP042582_1_722218_720725 | -
L-erythro-4-Hydroxyglutamate:NAD+ oxidoreductase | 2 H+ + NADH + 4-Hydroxy-L-glutamate <-> H2O + NAD + L-4-Hydroxyglutamatesemialdehyde | cytosol | 1.5.5.2 | NZ_CP042582_1_1520506_1523526 or NZ_CP042582_1_1991488_1992942 or NZ_CP042582_1_2951513_2950020 or NZ_CP042582_1_4032008_4030599 or NZ_CP042582_1_4076570_4075095 or NZ_CP042582_1_5118402_5119871 or NZ_CP042582_1_5355824_5357293 or NZ_CP042582_1_714560_713142 or NZ_CP042582_1_722218_720725 | -
proline oxidase | L-Proline + Ubiquinone-8 -> H+ + 1-Pyrroline-5-carboxylate + Ubiquinol-8 | cytosol | 1.5.5.2 | NZ_CP042582_1_1520506_1523526 | -

Genes: NZ_CP042582_1_1520506_1523526, NZ_CP042582_1_1991488_1992942, NZ_CP042582_1_2951513_2950020, NZ_CP042582_1_4032008_4030599, NZ_CP042582_1_4076570_4075095, NZ_CP042582_1_5118402_5119871, NZ_CP042582_1_5355824_5357293, NZ_CP042582_1_714560_713142, NZ_CP042582_1_722218_720725